Triglyceride catabolism

Organism: Canis familiaris
Source: Reactome R-CFA-163560; GO: triglyceride catabolic process (GO:0019433)

Inferred computationally, by protein orthology, from the curated human pathway; names of forms and residue numbers follow that pathway's proteins.

Parent pathway: Triglyceride metabolism

Evidence (PubMed): 12364542, 15337753, 10940339

Steps (the source gives no order; links and order are inferred where one step's product is used by another):

Step 1. PNPLA4 hydrolyzes TAG
Inputs: H2O + TAG
Outputs: LCFA(-) + H+ + DAG
Location: cytosol
Catalysed by: PNPLA4, triacylglycerol lipase activity (EC 3.1.1.3)
Where:
  TAG = triglyceride
  LCFA(-) = long-chain fatty acid anion
  DAG = 1,2-diacyl-sn-glycerol
Evidence (PubMed): 15364929, 17603008
Leads to: step 3

Step 2. PNPLA5 hydrolyzes TAG
Inputs: H2O + TAG
Outputs: LCFA(-) + H+ + DAG
Location: cytosol
Catalysed by: PNPLA5, triacylglycerol lipase activity (EC 3.1.1.3)
Evidence (PubMed): 17603008
Leads to: step 3

Step 3. FABPs bind LCFAs
Inputs: LCFA(-) + FABPs
Outputs: FABPs:LCFA
Location: cytosol
Catalysed by: FABPs, lipid carrier activity
Where:
  FABPs = any of FABP1, FABP3, FABP4, A0A8I3Q020, FABP9, FABP12
  FABPs:LCFA = complex of LCFA(-), FABPs
Evidence (PubMed): 21504868

Step 4. PNPLA4 hydrolyzes retinyl palmitate
Inputs: atR-PALM + H2O
Outputs: H+ + PALM(-) + atROL
Location: cytosol
Catalysed by: PNPLA4, retinyl-palmitate esterase activity (EC 3.1.1.21)
Negative regulators: PLIN3
Where:
  atR-PALM = all-trans-retinyl palmitate
  PALM(-) = hexadecanoate
  atROL = all-trans-retinol
Evidence (PubMed): 16741517, 19181555, 17603008

Step 5. Gly-3-P+FAD->DHAP+FADH2 (catalyzed by mitochondrial Gly-Phos dehydrogenase)
Inputs: G3P + FAD
Outputs: FADH2 + DHAP
Location: mitochondrial matrix
Catalysed by: GPD2 [mitochondrial inner membrane], glycerol-3-phosphate dehydrogenase (quinone) activity (EC 1.1.5.3)
Where:
  G3P = sn-glycerol 3-phosphate(2-)
  DHAP = glycerone phosphate(2-)
Evidence (PubMed): 8163052, 7821823, 8687421

Members (10): A0A8I3Q020, FABP1, FABP12, FABP3, FABP4, FABP9, GPD2, PLIN3, PNPLA4, PNPLA5